MapMan bin: Carbohydrate metabolism > fermentation > acetic acid biosynthesis
Species: Citrus clementina
Database: MapMan bin assignment (PLAZA 5.0)
Identifier: 3.11.1
Parent bin: Carbohydrate metabolism > fermentation
Child terms with annotated genes: Carbohydrate metabolism > fermentation > acetic acid biosynthesis > pyruvate decarboxylase (PDC) (2); Carbohydrate metabolism > fermentation > acetic acid biosynthesis > alcohol dehydrogenase (ADH) (4); Carbohydrate metabolism > fermentation > acetic acid biosynthesis > aldehyde dehydrogenase (ALDH2B) (2)

Carbohydrate metabolism > fermentation > acetic acid biosynthesis > pyruvate decarboxylase (PDC) (2):
LOC18038162, LOC18053353

Carbohydrate metabolism > fermentation > acetic acid biosynthesis > alcohol dehydrogenase (ADH) (4):
LOC18042022, LOC18042245, LOC18042246, LOC18046556

Carbohydrate metabolism > fermentation > acetic acid biosynthesis > aldehyde dehydrogenase (ALDH2B) (2):
LOC18043998 LOC18046088
